Pathway: Histidine metabolism - Selenomonas timonae
KEGG pathway stim00340
Organism: Selenomonas timonae (Prokaryotes > Bacteria > other Bacillota > Selenomonas)
The steps and any description are KEGG's general ones. This genome's genes are matched to them by orthology.
Only part of this genome's gene assignments is listed here.
Class: Metabolism > Amino acid metabolism

Histidine biosynthesis, PRPP => histidine (module M00026, complete in this genome):
Step 1: 5-Phospho-alpha-D-ribose 1-diphosphate <=> 1-(5-Phospho-D-ribosyl)-ATP. 1-(5-Phospho-D-ribosyl)-ATP + Diphosphate <=> ATP + 5-Phospho-alpha-D-ribose 1-diphosphate (R01071, EC 2.4.2.17). Catalysed by ATP phosphoribosyltransferase: H1B31_09200; ATP phosphoribosyltransferase regulatory subunit: hisZ (H1B31_09215).
Step 2: 1-(5-Phospho-D-ribosyl)-ATP => Phosphoribosyl-AMP. Reaction R04035.
Step 3: Phosphoribosyl-AMP => 5-(5-Phospho-D-ribosylaminoformimino)-1-(5-phosphoribosyl)-imidazole-4-carboxamide. Reaction R04037.
Step 4: 5-(5-Phospho-D-ribosylaminoformimino)-1-(5-phosphoribosyl)-imidazole-4-carboxamide <=> N-(5'-Phospho-D-1'-ribulosylformimino)-5-amino-1-(5''-phospho-D-ribosyl)-4-imidazolecarboxamide (R04640, EC 5.3.1.16). Catalysed by phosphoribosylformimino-5-aminoimidazole carboxamide ribotide isomerase: hisA (H1B31_09175).
Step 5: N-(5'-Phospho-D-1'-ribulosylformimino)-5-amino-1-(5''-phospho-D-ribosyl)-4-imidazolecarboxamide => D-erythro-1-(Imidazol-4-yl)glycerol 3-phosphate. N-(5'-Phospho-D-1'-ribulosylformimino)-5-amino-1-(5''-phospho-D-ribosyl)-4-imidazolecarboxamide + L-Glutamine <=> D-erythro-1-(Imidazol-4-yl)glycerol 3-phosphate + 1-(5'-Phosphoribosyl)-5-amino-4-imidazolecarboxamide + L-Glutamate (R04558, EC 4.3.2.10). Catalysed by imidazole glycerol-phosphate synthase subunit HisF: hisF (H1B31_09170); imidazole glycerol-phosphate synthase subunit HisH: hisH (H1B31_09180).
Step 6: D-erythro-1-(Imidazol-4-yl)glycerol 3-phosphate => 3-(Imidazol-4-yl)-2-oxopropyl phosphate. D-erythro-1-(Imidazol-4-yl)glycerol 3-phosphate <=> 3-(Imidazol-4-yl)-2-oxopropyl phosphate + H2O (R03457, EC 4.2.1.19). Catalysed by imidazoleglycerol-phosphate dehydratase: hisB (H1B31_09185).
Step 7: 3-(Imidazol-4-yl)-2-oxopropyl phosphate <=> L-Histidinol phosphate. L-Histidinol phosphate + 2-Oxoglutarate <=> 3-(Imidazol-4-yl)-2-oxopropyl phosphate + L-Glutamate (R03243, EC 2.6.1.9). Catalysed by histidinol-phosphate aminotransferase: hisC (H1B31_09190).
Step 8: L-Histidinol phosphate => L-Histidinol. L-Histidinol phosphate + H2O <=> L-Histidinol + Orthophosphate (R03013, EC 3.1.3.15). Catalysed by histidinol-phosphatase (PHP family): H1B31_04610.
Step 9: L-Histidinol => L-Histidinal. L-Histidinol + NAD+ <=> L-Histidinal + NADH + H+ (R03012, EC 1.1.1.23). Catalysed by histidinol dehydrogenase: hisD (H1B31_09195).
Step 10: L-Histidinal => L-Histidine. L-Histidinal + H2O + NAD+ <=> L-Histidine + NADH + H+ (R01163, EC 1.1.1.23). Catalysed by histidinol dehydrogenase: hisD.

Modules complete in this genome:
* Histidine biosynthesis, PRPP => histidine (M00026)
